One subsystem of 8128 (GEMsforTrophicLevels), a genome-scale metabolic model of Oreochromis niloticus: 49 reactions and 21 genes (part 1 of 2).

1. HMR_0010, EC 3.1.1.23
   1-acylglycerol-VLDL pool + H2O -> glycerol + fatty acid-VLDL pool  (cytosol)
   Genes: abhd12 or abhd6b or mgll

2. HMR_0011
   0.5 fatty acid-chylomicron pool + 0.5 fatty acid-VLDL pool -> fatty acid-uptake pool  (extracellular)

3. HMR_0012
   fatty acid-uptake pool -> 0.0001 (10Z)-heptadecenoic acid + 0.0001 (11Z,14Z)-eicosadienoic acid + 0.0001 (11Z,14Z,17Z)-eicosatrienoic acid + 0.0001 (13Z)-eicosenoic acid + 0.0001 (13Z)-octadecenoic acid + 0.0001 (13Z,16Z)-docosadienoic acid + 0.0001 (4Z,7Z,10Z,13Z,16Z)-DPA + 0.0001 (6Z,9Z)-octadecadienoic acid + 0.0001 (6Z,9Z,12Z,15Z,18Z)-TPA + 0.0001 (6Z,9Z,12Z,15Z,18Z,21Z)-THA + 0.0001 (7Z)-octadecenoic acid + 0.0001 (7Z)-tetradecenoic acid + 0.0001 (9E)-tetradecenoic acid + 0.0001 (9Z,12Z,15Z,18Z)-TTA + 0.0001 (9Z,12Z,15Z,18Z,21Z)-TPA + 0.0001 10,13,16,19-docosatetraenoic acid + 0.0001 10,13,16-docosatriynoic acid + 0.0001 12,15,18,21-tetracosatetraenoic acid + 0.0001 13,16,19-docosatrienoic acid + 0.0001 7-palmitoleic acid + 0.0001 8,11-eicosadienoic acid + 0.0001 9-eicosenoic acid + 0.0001 9-heptadecylenic acid + 0.0001 adrenic acid + 0.0082 arachidonate + 0.0001 behenic acid + 0.0001 cerotic acid + 0.0001 cis-cetoleic acid + 0.0001 cis-erucic acid + 0.0001 cis-gondoic acid + 0.0001 cis-vaccenic acid + 0.0041 DHA + 0.002 dihomo-gamma-linolenate + 0.0001 DPA + 0.0001 eicosanoate + 0.0001 elaidate + 0.001 EPA + 0.0001 gamma-linolenate + 0.0001 henicosanoic acid + 0.0001 lauric acid + 0.0001 lignocerate + 0.1535 linoleate + 0.0092 linolenate + 0.0001 margaric acid + 0.0001 mead acid + 0.0338 myristic acid + 0.0001 nervonic acid + 0.0001 nonadecylic acid + 0.3837 oleate + 0.0001 omega-3-arachidonic acid + 0.3015 palmitate + 0.0522 palmitolate + 0.0001 pentadecylic acid + 0.0001 physeteric acid + 0.046 stearate + 0.0001 stearidonic acid + 0.0001 tricosanoic acid + 0.0001 tridecylic acid + 0.0001 ximenic acid  (extracellular)

4. HMR_0013, EC 3.1.1.34
   HDL -> 20 cholesterol + 160 cholesterol-ester pool + HDL remnant  (extracellular)
   Genes: lpla

5. HMR_0014, EC 3.1.1.34
   LDL -> 680 cholesterol + 1515 cholesterol-ester pool + LDL remnant  (extracellular)
   Genes: lpla

6. HMR_0477
   2 bile-PC pool + PC-LD pool + PE-LD pool -> phospholipids extracellular pool  (extracellular)

7. HMR_0685
   fatty acid-LD-TG1 pool (liver tissue) -> 0.0001 (10Z)-heptadecenoic acid + 0.0001 (11Z,14Z)-eicosadienoic acid + 0.0001 (11Z,14Z,17Z)-eicosatrienoic acid + 0.0001 (13Z)-eicosenoic acid + 0.0001 (13Z)-octadecenoic acid + 0.0001 (13Z,16Z)-docosadienoic acid + 0.0001 (4Z,7Z,10Z,13Z,16Z)-DPA + 0.0001 (6Z,9Z)-octadecadienoic acid + 0.0001 (6Z,9Z,12Z,15Z,18Z)-TPA + 0.0001 (6Z,9Z,12Z,15Z,18Z,21Z)-THA + 0.0001 (7Z)-octadecenoic acid + 0.0001 (7Z)-tetradecenoic acid + 0.0001 (9E)-tetradecenoic acid + 0.0001 (9Z,12Z,15Z,18Z)-TTA + 0.0001 (9Z,12Z,15Z,18Z,21Z)-TPA + 0.0001 10,13,16,19-docosatetraenoic acid + 0.0001 10,13,16-docosatriynoic acid + 0.0001 12,15,18,21-tetracosatetraenoic acid + 0.0001 13,16,19-docosatrienoic acid + 0.0001 7-palmitoleic acid + 0.0001 8,11-eicosadienoic acid + 0.0001 9-eicosenoic acid + 0.0001 9-heptadecylenic acid + 0.0001 adrenic acid + 0.0024 arachidonate + 0.0001 behenic acid + 0.0001 cerotic acid + 0.0001 cis-cetoleic acid + 0.0001 cis-erucic acid + 0.0001 cis-gondoic acid + 0.0208 cis-vaccenic acid + 0.0005 DHA + 0.0013 dihomo-gamma-linolenate + 0.0017 DPA + 0.0001 eicosanoate + 0.0001 elaidate + 0.0013 EPA + 0.0048 gamma-linolenate + 0.0001 henicosanoic acid + 0.0001 lauric acid + 0.0001 lignocerate + 0.0741 linoleate + 0.0037 linolenate + 0.0001 margaric acid + 0.0001 mead acid + 0.0096 myristic acid + 0.0001 nervonic acid + 0.0001 nonadecylic acid + 0.122 oleate + 0.0001 omega-3-arachidonic acid + 0.64 palmitate + 0.0286 palmitolate + 0.0001 pentadecylic acid + 0.0001 physeteric acid + 0.082 stearate + 0.0028 stearidonic acid + 0.0001 tricosanoic acid + 0.0001 tridecylic acid + 0.0001 ximenic acid  (cytosol)
   Evidence: PMID 16137923

8. HMR_0688
   fatty acid-LD-PC pool (liver tissue) <-> 0.0005 (10Z)-heptadecenoic acid + 0.0005 (11Z,14Z)-eicosadienoic acid + 0.0005 (11Z,14Z,17Z)-eicosatrienoic acid + 0.0005 (13Z)-eicosenoic acid + 0.0005 (13Z)-octadecenoic acid + 0.0005 (13Z,16Z)-docosadienoic acid + 0.0039 (4Z,7Z,10Z,13Z,16Z)-DPA + 0.0005 (6Z,9Z)-octadecadienoic acid + 0.0005 (6Z,9Z,12Z,15Z,18Z)-TPA + 0.0005 (6Z,9Z,12Z,15Z,18Z,21Z)-THA + 0.0005 (7Z)-octadecenoic acid + 0.0005 (7Z)-tetradecenoic acid + 0.0005 (9E)-tetradecenoic acid + 0.0005 (9Z,12Z,15Z,18Z)-TTA + 0.0005 (9Z,12Z,15Z,18Z,21Z)-TPA + 0.0005 10,13,16,19-docosatetraenoic acid + 0.0005 10,13,16-docosatriynoic acid + 0.0005 12,15,18,21-tetracosatetraenoic acid + 0.0005 13,16,19-docosatrienoic acid + 0.0005 7-palmitoleic acid + 0.0005 8,11-eicosadienoic acid + 0.0005 9-eicosenoic acid + 0.0005 9-heptadecylenic acid + 0.0011 adrenic acid + 0.0709 arachidonate + 0.0005 behenic acid + 0.0005 cerotic acid + 0.0005 cis-cetoleic acid + 0.0005 cis-erucic acid + 0.0005 cis-gondoic acid + 0.0271 cis-vaccenic acid + 0.0252 DHA + 0.0228 dihomo-gamma-linolenate + 0.0056 DPA + 0.0005 eicosanoate + 0.0005 elaidate + 0.0109 EPA + 0.0036 gamma-linolenate + 0.0005 henicosanoic acid + 0.0005 lauric acid + 0.0005 lignocerate + 0.2479 linoleate + 0.0047 linolenate + 0.0005 margaric acid + 0.0005 mead acid + 0.0054 myristic acid + 0.0005 nervonic acid + 0.0005 nonadecylic acid + 0.1143 oleate + 0.0178 omega-3-arachidonic acid + 0.2781 palmitate + 0.0105 palmitolate + 0.0005 pentadecylic acid + 0.0005 physeteric acid + 0.1271 stearate + 0.0026 stearidonic acid + 0.0005 tricosanoic acid + 0.0005 tridecylic acid + 0.0005 ximenic acid  (cytosol)
   Evidence: PMID 16137923

9. HMR_0692
   fatty acid-LD-SM pool (liver tissue) <-> 0.002 (10Z)-heptadecenoic acid + 0.002 (11Z,14Z)-eicosadienoic acid + 0.002 (11Z,14Z,17Z)-eicosatrienoic acid + 0.002 (13Z)-eicosenoic acid + 0.002 (13Z)-octadecenoic acid + 0.002 (13Z,16Z)-docosadienoic acid + 0.002 (4Z,7Z,10Z,13Z,16Z)-DPA + 0.002 (6Z,9Z)-octadecadienoic acid + 0.002 (6Z,9Z,12Z,15Z,18Z)-TPA + 0.002 (6Z,9Z,12Z,15Z,18Z,21Z)-THA + 0.002 (7Z)-octadecenoic acid + 0.002 (7Z)-tetradecenoic acid + 0.002 (9E)-tetradecenoic acid + 0.002 (9Z,12Z,15Z,18Z)-TTA + 0.002 (9Z,12Z,15Z,18Z,21Z)-TPA + 0.002 10,13,16,19-docosatetraenoic acid + 0.002 10,13,16-docosatriynoic acid + 0.002 12,15,18,21-tetracosatetraenoic acid + 0.002 13,16,19-docosatrienoic acid + 0.002 7-palmitoleic acid + 0.002 8,11-eicosadienoic acid + 0.002 9-eicosenoic acid + 0.002 9-heptadecylenic acid + 0.002 adrenic acid + 0.0136 arachidonate + 0.002 behenic acid + 0.002 cerotic acid + 0.002 cis-cetoleic acid + 0.002 cis-erucic acid + 0.002 cis-gondoic acid + 0.0453 cis-vaccenic acid + 0.003 DHA + 0.002 dihomo-gamma-linolenate + 0.002 DPA + 0.002 eicosanoate + 0.002 elaidate + 0.0068 EPA + 0.002 gamma-linolenate + 0.002 henicosanoic acid + 0.002 lauric acid + 0.002 lignocerate + 0.025 linoleate + 0.0075 linolenate + 0.002 margaric acid + 0.002 mead acid + 0.011 myristic acid + 0.002 nervonic acid + 0.002 nonadecylic acid + 0.061 oleate + 0.002 omega-3-arachidonic acid + 0.557 palmitate + 0.0358 palmitolate + 0.002 pentadecylic acid + 0.002 physeteric acid + 0.138 stearate + 0.002 stearidonic acid + 0.002 tricosanoic acid + 0.002 tridecylic acid + 0.002 ximenic acid  (cytosol)
   Evidence: PMID 16137923

10. Fatty acid pool formation and breakdown
   fatty acid pool <-> 0.0004 (10Z)-heptadecenoic acid + 0.0004 (11Z,14Z)-eicosadienoic acid + 0.0004 (11Z,14Z,17Z)-eicosatrienoic acid + 0.0004 (13Z)-eicosenoic acid + 0.0004 (13Z)-octadecenoic acid + 0.0004 (13Z,16Z)-docosadienoic acid + 0.0038 (4Z,7Z,10Z,13Z,16Z)-DPA + 0.0004 (6Z,9Z)-octadecadienoic acid + 0.0004 (6Z,9Z,12Z,15Z,18Z)-TPA + 0.0004 (6Z,9Z,12Z,15Z,18Z,21Z)-THA + 0.0004 (7Z)-octadecenoic acid + 0.0004 (7Z)-tetradecenoic acid + 0.0004 (9E)-tetradecenoic acid + 0.0004 (9Z,12Z,15Z,18Z)-TTA + 0.0004 (9Z,12Z,15Z,18Z,21Z)-TPA + 0.0004 10,13,16,19-docosatetraenoic acid + 0.0004 10,13,16-docosatriynoic acid + 0.0004 12,15,18,21-tetracosatetraenoic acid + 0.0004 13,16,19-docosatrienoic acid + 0.0004 7-palmitoleic acid + 0.0004 8,11-eicosadienoic acid + 0.0004 9-eicosenoic acid + 0.0004 9-heptadecylenic acid + 0.0014 adrenic acid + 0.1083 arachidonate + 0.0004 behenic acid + 0.0004 cerotic acid + 0.0004 cis-cetoleic acid + 0.0004 cis-erucic acid + 0.0004 cis-gondoic acid + 0.025 cis-vaccenic acid + 0.0278 DHA + 0.0215 dihomo-gamma-linolenate + 0.0059 DPA + 0.0004 eicosanoate + 0.0004 elaidate + 0.0116 EPA + 0.0029 gamma-linolenate + 0.0004 henicosanoic acid + 0.0004 lauric acid + 0.0004 lignocerate + 0.1915 linoleate + 0.0084 linolenate + 0.0004 margaric acid + 0.0004 mead acid + 0.0133 myristic acid + 0.0004 nervonic acid + 0.0004 nonadecylic acid + 0.1545 oleate + 0.0115 omega-3-arachidonic acid + 0.222 palmitate + 0.0219 palmitolate + 0.0004 pentadecylic acid + 0.0004 physeteric acid + 0.1498 stearate + 0.0025 stearidonic acid + 0.0004 tricosanoic acid + 0.0004 tridecylic acid + 0.0004 ximenic acid  (cytosol)

11. HMR_0686
   fatty acid-LD-TG2 pool (liver tissue) -> 0.0001 (10Z)-heptadecenoic acid + 0.0001 (11Z,14Z)-eicosadienoic acid + 0.0001 (11Z,14Z,17Z)-eicosatrienoic acid + 0.0001 (13Z)-eicosenoic acid + 0.0001 (13Z)-octadecenoic acid + 0.0001 (13Z,16Z)-docosadienoic acid + 0.0016 (4Z,7Z,10Z,13Z,16Z)-DPA + 0.0001 (6Z,9Z)-octadecadienoic acid + 0.0001 (6Z,9Z,12Z,15Z,18Z)-TPA + 0.0001 (6Z,9Z,12Z,15Z,18Z,21Z)-THA + 0.0001 (7Z)-octadecenoic acid + 0.0001 (7Z)-tetradecenoic acid + 0.0001 (9E)-tetradecenoic acid + 0.0001 (9Z,12Z,15Z,18Z)-TTA + 0.0001 (9Z,12Z,15Z,18Z,21Z)-TPA + 0.0001 10,13,16,19-docosatetraenoic acid + 0.0001 10,13,16-docosatriynoic acid + 0.0001 12,15,18,21-tetracosatetraenoic acid + 0.0001 13,16,19-docosatrienoic acid + 0.0001 7-palmitoleic acid + 0.0001 8,11-eicosadienoic acid + 0.0001 9-eicosenoic acid + 0.0001 9-heptadecylenic acid + 0.0032 adrenic acid + 0.0521 arachidonate + 0.0001 behenic acid + 0.0001 cerotic acid + 0.0001 cis-cetoleic acid + 0.0001 cis-erucic acid + 0.0001 cis-gondoic acid + 0.0217 cis-vaccenic acid + 0.0081 DHA + 0.0023 dihomo-gamma-linolenate + 0.0018 DPA + 0.0001 eicosanoate + 0.0001 elaidate + 0.0003 EPA + 0.003 gamma-linolenate + 0.0001 henicosanoic acid + 0.0001 lauric acid + 0.0001 lignocerate + 0.281 linoleate + 0.0119 linolenate + 0.0001 margaric acid + 0.0001 mead acid + 0.0024 myristic acid + 0.0001 nervonic acid + 0.0001 nonadecylic acid + 0.4226 oleate + 0.0001 omega-3-arachidonic acid + 0.12 palmitate + 0.0229 palmitolate + 0.0001 pentadecylic acid + 0.0001 physeteric acid + 0.0384 stearate + 0.0025 stearidonic acid + 0.0001 tricosanoic acid + 0.0001 tridecylic acid + 0.0001 ximenic acid  (cytosol)
   Evidence: PMID 16137923

12. HMR_0687
   fatty acid-LD-TG3 pool (liver tissue) -> 0.0001 (10Z)-heptadecenoic acid + 0.0001 (11Z,14Z)-eicosadienoic acid + 0.0001 (11Z,14Z,17Z)-eicosatrienoic acid + 0.0001 (13Z)-eicosenoic acid + 0.0001 (13Z)-octadecenoic acid + 0.0001 (13Z,16Z)-docosadienoic acid + 0.0011 (4Z,7Z,10Z,13Z,16Z)-DPA + 0.0001 (6Z,9Z)-octadecadienoic acid + 0.0001 (6Z,9Z,12Z,15Z,18Z)-TPA + 0.0001 (6Z,9Z,12Z,15Z,18Z,21Z)-THA + 0.0001 (7Z)-octadecenoic acid + 0.0001 (7Z)-tetradecenoic acid + 0.0001 (9E)-tetradecenoic acid + 0.0001 (9Z,12Z,15Z,18Z)-TTA + 0.0001 (9Z,12Z,15Z,18Z,21Z)-TPA + 0.0001 10,13,16,19-docosatetraenoic acid + 0.0001 10,13,16-docosatriynoic acid + 0.0001 12,15,18,21-tetracosatetraenoic acid + 0.0001 13,16,19-docosatrienoic acid + 0.0001 7-palmitoleic acid + 0.0001 8,11-eicosadienoic acid + 0.0001 9-eicosenoic acid + 0.0001 9-heptadecylenic acid + 0.0022 adrenic acid + 0.0264 arachidonate + 0.0001 behenic acid + 0.0001 cerotic acid + 0.0001 cis-cetoleic acid + 0.0001 cis-erucic acid + 0.0001 cis-gondoic acid + 0.0194 cis-vaccenic acid + 0.0221 DHA + 0.0141 dihomo-gamma-linolenate + 0.0038 DPA + 0.0001 eicosanoate + 0.0001 elaidate + 0.0035 EPA + 0.0081 gamma-linolenate + 0.0001 henicosanoic acid + 0.0001 lauric acid + 0.0001 lignocerate + 0.278 linoleate + 0.0023 linolenate + 0.0001 margaric acid + 0.0001 mead acid + 0.003 myristic acid + 0.0001 nervonic acid + 0.0001 nonadecylic acid + 0.4519 oleate + 0.0001 omega-3-arachidonic acid + 0.0849 palmitate + 0.014 palmitolate + 0.0001 pentadecylic acid + 0.0001 physeteric acid + 0.0584 stearate + 0.0026 stearidonic acid + 0.0001 tricosanoic acid + 0.0001 tridecylic acid + 0.0001 ximenic acid  (cytosol)
   Evidence: PMID 16137923

13. HMR_0689
   fatty acid-LD-PE pool (liver tissue) -> 0.0005 (10Z)-heptadecenoic acid + 0.0005 (11Z,14Z)-eicosadienoic acid + 0.0005 (11Z,14Z,17Z)-eicosatrienoic acid + 0.0005 (13Z)-eicosenoic acid + 0.0005 (13Z)-octadecenoic acid + 0.0005 (13Z,16Z)-docosadienoic acid + 0.0052 (4Z,7Z,10Z,13Z,16Z)-DPA + 0.0005 (6Z,9Z)-octadecadienoic acid + 0.0005 (6Z,9Z,12Z,15Z,18Z)-TPA + 0.0005 (6Z,9Z,12Z,15Z,18Z,21Z)-THA + 0.0005 (7Z)-octadecenoic acid + 0.0005 (7Z)-tetradecenoic acid + 0.0005 (9E)-tetradecenoic acid + 0.0005 (9Z,12Z,15Z,18Z)-TTA + 0.0005 (9Z,12Z,15Z,18Z,21Z)-TPA + 0.0005 10,13,16,19-docosatetraenoic acid + 0.0005 10,13,16-docosatriynoic acid + 0.0005 12,15,18,21-tetracosatetraenoic acid + 0.0005 13,16,19-docosatrienoic acid + 0.0005 7-palmitoleic acid + 0.0005 8,11-eicosadienoic acid + 0.0005 9-eicosenoic acid + 0.0005 9-heptadecylenic acid + 0.0007 adrenic acid + 0.2125 arachidonate + 0.0005 behenic acid + 0.0005 cerotic acid + 0.0005 cis-cetoleic acid + 0.0005 cis-erucic acid + 0.0005 cis-gondoic acid + 0.0285 cis-vaccenic acid + 0.0459 DHA + 0.0411 dihomo-gamma-linolenate + 0.0067 DPA + 0.0005 eicosanoate + 0.0005 elaidate + 0.0221 EPA + 0.0011 gamma-linolenate + 0.0005 henicosanoic acid + 0.0005 lauric acid + 0.0005 lignocerate + 0.1312 linoleate + 0.0166 linolenate + 0.0005 margaric acid + 0.0005 mead acid + 0.0319 myristic acid + 0.0005 nervonic acid + 0.0005 nonadecylic acid + 0.0619 oleate + 0.0163 omega-3-arachidonic acid + 0.1243 palmitate + 0.0327 palmitolate + 0.0005 pentadecylic acid + 0.0005 physeteric acid + 0.1983 stearate + 0.0025 stearidonic acid + 0.0005 tricosanoic acid + 0.0005 tridecylic acid + 0.0005 ximenic acid  (cytosol)
   Evidence: PMID 16137923

14. HMR_0690
   fatty acid-LD-PS pool (liver tissue) -> 0.0005 (10Z)-heptadecenoic acid + 0.0005 (11Z,14Z)-eicosadienoic acid + 0.0005 (11Z,14Z,17Z)-eicosatrienoic acid + 0.0005 (13Z)-eicosenoic acid + 0.0005 (13Z)-octadecenoic acid + 0.0005 (13Z,16Z)-docosadienoic acid + 0.0055 (4Z,7Z,10Z,13Z,16Z)-DPA + 0.0005 (6Z,9Z)-octadecadienoic acid + 0.0005 (6Z,9Z,12Z,15Z,18Z)-TPA + 0.0005 (6Z,9Z,12Z,15Z,18Z,21Z)-THA + 0.0005 (7Z)-octadecenoic acid + 0.0005 (7Z)-tetradecenoic acid + 0.0005 (9E)-tetradecenoic acid + 0.0005 (9Z,12Z,15Z,18Z)-TTA + 0.0005 (9Z,12Z,15Z,18Z,21Z)-TPA + 0.0005 10,13,16,19-docosatetraenoic acid + 0.0005 10,13,16-docosatriynoic acid + 0.0005 12,15,18,21-tetracosatetraenoic acid + 0.0005 13,16,19-docosatrienoic acid + 0.0005 7-palmitoleic acid + 0.0005 8,11-eicosadienoic acid + 0.0005 9-eicosenoic acid + 0.0005 9-heptadecylenic acid + 0.0043 adrenic acid + 0.2005 arachidonate + 0.0005 behenic acid + 0.0005 cerotic acid + 0.0005 cis-cetoleic acid + 0.0005 cis-erucic acid + 0.0005 cis-gondoic acid + 0.0131 cis-vaccenic acid + 0.0931 DHA + 0.0089 dihomo-gamma-linolenate + 0.0329 DPA + 0.0005 eicosanoate + 0.0005 elaidate + 0.0286 EPA + 0.0011 gamma-linolenate + 0.0005 henicosanoic acid + 0.0005 lauric acid + 0.0005 lignocerate + 0.0177 linoleate + 0.0035 linolenate + 0.0005 margaric acid + 0.0005 mead acid + 0.0055 myristic acid + 0.0005 nervonic acid + 0.0005 nonadecylic acid + 0.0323 oleate + 0.0174 omega-3-arachidonic acid + 0.0337 palmitate + 0.0058 palmitolate + 0.0005 pentadecylic acid + 0.0005 physeteric acid + 0.4731 stearate + 0.0025 stearidonic acid + 0.0005 tricosanoic acid + 0.0005 tridecylic acid + 0.0005 ximenic acid  (cytosol)
   Evidence: PMID 16137923

15. HMR_0691
   fatty acid-LD-PI pool (liver tissue) -> 0.0005 (10Z)-heptadecenoic acid + 0.0005 (11Z,14Z)-eicosadienoic acid + 0.0005 (11Z,14Z,17Z)-eicosatrienoic acid + 0.0005 (13Z)-eicosenoic acid + 0.0005 (13Z)-octadecenoic acid + 0.0005 (13Z,16Z)-docosadienoic acid + 0.0124 (4Z,7Z,10Z,13Z,16Z)-DPA + 0.0005 (6Z,9Z)-octadecadienoic acid + 0.0005 (6Z,9Z,12Z,15Z,18Z)-TPA + 0.0005 (6Z,9Z,12Z,15Z,18Z,21Z)-THA + 0.0005 (7Z)-octadecenoic acid + 0.0005 (7Z)-tetradecenoic acid + 0.0005 (9E)-tetradecenoic acid + 0.0005 (9Z,12Z,15Z,18Z)-TTA + 0.0005 (9Z,12Z,15Z,18Z,21Z)-TPA + 0.0005 10,13,16,19-docosatetraenoic acid + 0.0005 10,13,16-docosatriynoic acid + 0.0005 12,15,18,21-tetracosatetraenoic acid + 0.0005 13,16,19-docosatrienoic acid + 0.0005 7-palmitoleic acid + 0.0005 8,11-eicosadienoic acid + 0.0005 9-eicosenoic acid + 0.0005 9-heptadecylenic acid + 0.0031 adrenic acid + 0.2118 arachidonate + 0.0005 behenic acid + 0.0005 cerotic acid + 0.0005 cis-cetoleic acid + 0.0005 cis-erucic acid + 0.0005 cis-gondoic acid + 0.0266 cis-vaccenic acid + 0.0269 DHA + 0.0228 dihomo-gamma-linolenate + 0.0101 DPA + 0.0005 eicosanoate + 0.0005 elaidate + 0.0043 EPA + 0.0012 gamma-linolenate + 0.0005 henicosanoic acid + 0.0005 lauric acid + 0.0005 lignocerate + 0.0678 linoleate + 0.0019 linolenate + 0.0005 margaric acid + 0.0005 mead acid + 0.0056 myristic acid + 0.0005 nervonic acid + 0.0005 nonadecylic acid + 0.136 oleate + 0.0179 omega-3-arachidonic acid + 0.0678 palmitate + 0.0053 palmitolate + 0.0005 pentadecylic acid + 0.0005 physeteric acid + 0.3553 stearate + 0.0027 stearidonic acid + 0.0005 tricosanoic acid + 0.0005 tridecylic acid + 0.0005 ximenic acid  (cytosol)
   Evidence: PMID 16137923

16. HMR_1185
   4(R)-hydroxy-dodec-(6Z)-enoate + CoA -> (2E)-dodecenoyl-CoA + H+ + O2  (mitochondria)

17. HMR_1227
   4(S)-hydroxy-dodec-(6Z)-enoate + CoA -> (2E)-dodecenoyl-CoA + H+ + O2  (mitochondria)

18. HMR_5233
   HDL remnant -> 2 apoA1 + 30 H+ + 90 PC-LD pool + 25 PE-LD pool + 30 PS-LD pool + 75 SM pool  (lysosome)

19. HMR_5234
   2 apoA1 + 20 cholesterol + 160 cholesterol-ester pool + 30 H+ + 90 PC-LD pool + 25 PE-LD pool + 30 PS-LD pool + 75 SM pool -> HDL  (endoplasmic reticulum)

20. HMR_5238
   LDL remnant -> 25 2-lysolecithin pool + apoB100 + 110 CDP-diacylglycerol-LD-PI pool + 220 H+ + 425 PC-LD pool + 30 PE-LD pool + 160 SM pool  (lysosome)

21. HMR_5239
   25 2-lysolecithin pool + apoB100 + 110 CDP-diacylglycerol-LD-PI pool + 680 cholesterol + 1515 cholesterol-ester pool + 220 H+ + 425 PC-LD pool + 30 PE-LD pool + 160 SM pool -> LDL  (endoplasmic reticulum)

22. HMR_5243
   VLDL remnant -> 165 2-lysolecithin pool + apoB100 + 7 apoE + 500 cholesterol + 1645 cholesterol-ester pool + H+ + 2165 PC-LD pool + 185 PE-LD pool + PI pool + 755 SM pool  (lysosome)

23. cholesterol-ester pool formation and breakdown
   cholesterol-ester pool <-> 0.0004 cholesterol-ester-10,13,16,19-docosa + 0.0004 cholesterol-ester-10,13,16-docosa + 0.0004 cholesterol-ester-10-hepta + 0.0004 cholesterol-ester-11,14,17-eico + 0.0004 cholesterol-ester-11,14-eicosa + 0.0004 cholesterol-ester-11-docose + 0.0004 cholesterol-ester-11-eico + 0.0004 cholesterol-ester-12,15,18,21-tetracosa + 0.0004 cholesterol-ester-13,16,19-doco + 0.0004 cholesterol-ester-13,16-docosa + 0.0004 cholesterol-ester-13-docose + 0.0004 cholesterol-ester-13-eicose + 0.0004 cholesterol-ester-13-octade + 0.0004 cholesterol-ester-15-tetra + 0.0278 cholesterol-ester-4,7,10,13,16,19-doco + 0.0038 cholesterol-ester-4,7,10,13,16-docosa + 0.0116 cholesterol-ester-5,8,11,14,17-eico + 0.0004 cholesterol-ester-5,8,11-eico + 0.0004 cholesterol-ester-5-tetra + 0.0004 cholesterol-ester-6,9,12,15,18,21-tetra + 0.0004 cholesterol-ester-6,9,12,15,18-tetraco + 0.0025 cholesterol-ester-6,9,12,15-octa + 0.0004 cholesterol-ester-6,9-octa + 0.0059 cholesterol-ester-7,10,13,16,19-docosa + 0.0014 cholesterol-ester-7,10,13,16-docosa + 0.0004 cholesterol-ester-7-hexa + 0.0004 cholesterol-ester-7-octade + 0.0004 cholesterol-ester-7-tetrade + 0.0115 cholesterol-ester-8,11,14,17-eico + 0.0004 cholesterol-ester-8,11-eico + 0.0004 cholesterol-ester-9,12,15,18,21-tetra + 0.0004 cholesterol-ester-9,12,15,18-tetraco + 0.0004 cholesterol-ester-9-eicose + 0.0004 cholesterol-ester-9-heptade + 0.0004 cholesterol-ester-9-octa + 0.0004 cholesterol-ester-9-tetrade + 0.1083 cholesterol-ester-arach + 0.025 cholesterol-ester-cis-vac + 0.0215 cholesterol-ester-dihomo-gamma + 0.0004 cholesterol-ester-docosa + 0.0004 cholesterol-ester-eico + 0.0029 cholesterol-ester-gamma-lin + 0.0004 cholesterol-ester-heneico + 0.0004 cholesterol-ester-hepta + 0.0004 cholesterol-ester-hexacosa + 0.0004 cholesterol-ester-hexecose + 0.0004 cholesterol-ester-laur + 0.1915 cholesterol-ester-lin + 0.0084 cholesterol-ester-linolen + 0.0133 cholesterol-ester-myrist + 0.0004 cholesterol-ester-nanode + 0.1545 cholesterol-ester-ol + 0.222 cholesterol-ester-palm + 0.0219 cholesterol-ester-palmn + 0.0004 cholesterol-ester-penta + 0.1498 cholesterol-ester-stea + 0.0004 cholesterol-ester-tetraco + 0.0004 cholesterol-ester-trico + 0.0004 cholesterol-ester-tridec  (lysosome)

24. HMR_5244
   165 2-lysolecithin pool + apoB100 + 7 apoE + 500 cholesterol + 1645 cholesterol-ester pool + H+ + 2165 PC-LD pool + 185 PE-LD pool + PI pool + 755 SM pool + 10385 TAG-VLDL pool -> VLDL  (endoplasmic reticulum)

25. HMR_5247
   chylomicron remnant -> 2-lysolecithin pool + apoB48 + apoE + 2 cholesterol + 3 cholesterol-ester pool + 2 H+ + PC-LD pool + PE-LD pool + PI pool + PS-LD pool + SM pool + 90 TAG-chylomicron pool  (lysosome)

26. HMR_5257
   fatty acid-LD-PC pool (liver tissue) -> 0.0005 (10Z)-heptadecenoic acid + 0.0005 (11Z,14Z)-eicosadienoic acid + 0.0005 (11Z,14Z,17Z)-eicosatrienoic acid + 0.0005 (13Z)-eicosenoic acid + 0.0005 (13Z)-octadecenoic acid + 0.0005 (13Z,16Z)-docosadienoic acid + 0.0039 (4Z,7Z,10Z,13Z,16Z)-DPA + 0.0005 (6Z,9Z)-octadecadienoic acid + 0.0005 (6Z,9Z,12Z,15Z,18Z)-TPA + 0.0005 (6Z,9Z,12Z,15Z,18Z,21Z)-THA + 0.0005 (7Z)-octadecenoic acid + 0.0005 (7Z)-tetradecenoic acid + 0.0005 (9E)-tetradecenoic acid + 0.0005 (9Z,12Z,15Z,18Z)-TTA + 0.0005 (9Z,12Z,15Z,18Z,21Z)-TPA + 0.0005 10,13,16,19-docosatetraenoic acid + 0.0005 10,13,16-docosatriynoic acid + 0.0005 12,15,18,21-tetracosatetraenoic acid + 0.0005 13,16,19-docosatrienoic acid + 0.0005 7-palmitoleic acid + 0.0005 8,11-eicosadienoic acid + 0.0005 9-eicosenoic acid + 0.0005 9-heptadecylenic acid + 0.0011 adrenic acid + 0.0709 arachidonate + 0.0005 behenic acid + 0.0005 cerotic acid + 0.0005 cis-cetoleic acid + 0.0005 cis-erucic acid + 0.0005 cis-gondoic acid + 0.0271 cis-vaccenic acid + 0.0252 DHA + 0.0228 dihomo-gamma-linolenate + 0.0056 DPA + 0.0005 eicosanoate + 0.0005 elaidate + 0.0109 EPA + 0.0036 gamma-linolenate + 0.0005 henicosanoic acid + 0.0005 lauric acid + 0.0005 lignocerate + 0.2479 linoleate + 0.0047 linolenate + 0.0005 margaric acid + 0.0005 mead acid + 0.0054 myristic acid + 0.0005 nervonic acid + 0.0005 nonadecylic acid + 0.1143 oleate + 0.0178 omega-3-arachidonic acid + 0.2781 palmitate + 0.0105 palmitolate + 0.0005 pentadecylic acid + 0.0005 physeteric acid + 0.1271 stearate + 0.0026 stearidonic acid + 0.0005 tricosanoic acid + 0.0005 tridecylic acid + 0.0005 ximenic acid  (endoplasmic reticulum)
   Evidence: PMID 16137923

27. Fatty acid pool formation and breakdown
   fatty acid pool <-> 0.0004 (10Z)-heptadecenoic acid + 0.0004 (11Z,14Z)-eicosadienoic acid + 0.0004 (11Z,14Z,17Z)-eicosatrienoic acid + 0.0004 (13Z)-eicosenoic acid + 0.0004 (13Z)-octadecenoic acid + 0.0004 (13Z,16Z)-docosadienoic acid + 0.0038 (4Z,7Z,10Z,13Z,16Z)-DPA + 0.0004 (6Z,9Z)-octadecadienoic acid + 0.0004 (6Z,9Z,12Z,15Z,18Z)-TPA + 0.0004 (6Z,9Z,12Z,15Z,18Z,21Z)-THA + 0.0004 (7Z)-octadecenoic acid + 0.0004 (7Z)-tetradecenoic acid + 0.0004 (9E)-tetradecenoic acid + 0.0004 (9Z,12Z,15Z,18Z)-TTA + 0.0004 (9Z,12Z,15Z,18Z,21Z)-TPA + 0.0004 10,13,16,19-docosatetraenoic acid + 0.0004 10,13,16-docosatriynoic acid + 0.0004 12,15,18,21-tetracosatetraenoic acid + 0.0004 13,16,19-docosatrienoic acid + 0.0004 7-palmitoleic acid + 0.0004 8,11-eicosadienoic acid + 0.0004 9-eicosenoic acid + 0.0004 9-heptadecylenic acid + 0.0014 adrenic acid + 0.1083 arachidonate + 0.0004 behenic acid + 0.0004 cerotic acid + 0.0004 cis-cetoleic acid + 0.0004 cis-erucic acid + 0.0004 cis-gondoic acid + 0.025 cis-vaccenic acid + 0.0278 DHA + 0.0215 dihomo-gamma-linolenate + 0.0059 DPA + 0.0004 eicosanoate + 0.0004 elaidate + 0.0116 EPA + 0.0029 gamma-linolenate + 0.0004 henicosanoic acid + 0.0004 lauric acid + 0.0004 lignocerate + 0.1915 linoleate + 0.0084 linolenate + 0.0004 margaric acid + 0.0004 mead acid + 0.0133 myristic acid + 0.0004 nervonic acid + 0.0004 nonadecylic acid + 0.1545 oleate + 0.0115 omega-3-arachidonic acid + 0.222 palmitate + 0.0219 palmitolate + 0.0004 pentadecylic acid + 0.0004 physeteric acid + 0.1498 stearate + 0.0025 stearidonic acid + 0.0004 tricosanoic acid + 0.0004 tridecylic acid + 0.0004 ximenic acid  (endoplasmic reticulum)

28. HMR_9022
   TAG-extraction -> 0.5 TAG-chylomicron pool + 0.5 TAG-VLDL pool  (extracellular)

29. 1-acylglycerol-3-phosphate pool formation and breakdown
   1-acylglycerol-3P pool <-> 0.0004 1-acylglycerol-3P-10,13,16,19-doco + 0.0004 1-acylglycerol-3P-10,13,16-docosa + 0.0004 1-acylglycerol-3P-10-heptade + 0.0004 1-acylglycerol-3P-11,14,17-eico + 0.0004 1-acylglycerol-3P-11,14-eicosa + 0.0004 1-acylglycerol-3P-11-docose + 0.0004 1-acylglycerol-3P-11-eico + 0.0004 1-acylglycerol-3P-12,15,18,21-tetra + 0.0004 1-acylglycerol-3P-13,16,19-doco + 0.0004 1-acylglycerol-3P-13,16-docosa + 0.0004 1-acylglycerol-3P-13-docose + 0.0004 1-acylglycerol-3P-13-eicose + 0.0004 1-acylglycerol-3P-13-octade + 0.0004 1-acylglycerol-3P-15-tetra + 0.0278 1-acylglycerol-3P-4,7,10,13,16,19-doco + 0.0038 1-acylglycerol-3P-4,7,10,13,16-docosa + 0.0116 1-acylglycerol-3P-5,8,11,14,17-eico + 0.0004 1-acylglycerol-3P-5,8,11-eico + 0.0004 1-acylglycerol-3P-5-tetrade + 0.0004 1-acylglycerol-3P-6,9,12,15,18,21-tetra + 0.0004 1-acylglycerol-3P-6,9,12,15,18-tetraco + 0.0025 1-acylglycerol-3P-6,9,12,15-octa + 0.0004 1-acylglycerol-3P-6,9-octa + 0.0059 1-acylglycerol-3P-7,10,13,16,19-docosa + 0.0014 1-acylglycerol-3P-7,10,13,16-docosa + 0.0004 1-acylglycerol-3P-7-hexade + 0.0004 1-acylglycerol-3P-7-octade + 0.0004 1-acylglycerol-3P-7-tetrade + 0.0115 1-acylglycerol-3P-8,11,14,17-eico + 0.0004 1-acylglycerol-3P-8,11-eico + 0.0004 1-acylglycerol-3P-9,12,15,18,21-tetra + 0.0004 1-acylglycerol-3P-9,12,15,18-tetraco + 0.0004 1-acylglycerol-3P-9-eicose + 0.0004 1-acylglycerol-3P-9-heptade + 0.0004 1-acylglycerol-3P-9-octade + 0.0004 1-acylglycerol-3P-9-tetrade + 0.1083 1-acylglycerol-3P-arach + 0.025 1-acylglycerol-3P-cis-vac + 0.0215 1-acylglycerol-3P-dihomo-gamma + 0.0004 1-acylglycerol-3P-docosa + 0.0004 1-acylglycerol-3P-eico + 0.0029 1-acylglycerol-3P-gamma-lin + 0.0004 1-acylglycerol-3P-heneico + 0.0004 1-acylglycerol-3P-heptade + 0.0004 1-acylglycerol-3P-hexacosa + 0.0004 1-acylglycerol-3P-hexecose + 0.0004 1-acylglycerol-3P-laur + 0.1915 1-acylglycerol-3P-lin + 0.0084 1-acylglycerol-3P-linolen + 0.0133 1-acylglycerol-3P-myrist + 0.0004 1-acylglycerol-3P-nanode + 0.1545 1-acylglycerol-3P-ol + 0.222 1-acylglycerol-3P-palm + 0.0219 1-acylglycerol-3P-palmn + 0.0004 1-acylglycerol-3P-pentade + 0.1498 1-acylglycerol-3P-stea + 0.0004 1-acylglycerol-3P-tetraco + 0.0004 1-acylglycerol-3P-trico + 0.0004 1-acylglycerol-3P-tridec  (cytosol)

30. HMR_0555
   0.0001 1-acylglycerol-3P-10,13,16,19-doco + 0.0001 1-acylglycerol-3P-10,13,16-docosa + 0.0001 1-acylglycerol-3P-10-heptade + 0.0001 1-acylglycerol-3P-11,14,17-eico + 0.0001 1-acylglycerol-3P-11,14-eicosa + 0.0001 1-acylglycerol-3P-11-docose + 0.0001 1-acylglycerol-3P-11-eico + 0.0001 1-acylglycerol-3P-12,15,18,21-tetra + 0.0001 1-acylglycerol-3P-13,16,19-doco + 0.0001 1-acylglycerol-3P-13,16-docosa + 0.0001 1-acylglycerol-3P-13-docose + 0.0001 1-acylglycerol-3P-13-eicose + 0.0001 1-acylglycerol-3P-13-octade + 0.0001 1-acylglycerol-3P-15-tetra + 0.0005 1-acylglycerol-3P-4,7,10,13,16,19-doco + 0.0001 1-acylglycerol-3P-4,7,10,13,16-docosa + 0.0013 1-acylglycerol-3P-5,8,11,14,17-eico + 0.0001 1-acylglycerol-3P-5,8,11-eico + 0.0001 1-acylglycerol-3P-5-tetrade + 0.0001 1-acylglycerol-3P-6,9,12,15,18,21-tetra + 0.0001 1-acylglycerol-3P-6,9,12,15,18-tetraco + 0.0028 1-acylglycerol-3P-6,9,12,15-octa + 0.0001 1-acylglycerol-3P-6,9-octa + 0.0017 1-acylglycerol-3P-7,10,13,16,19-docosa + 0.0001 1-acylglycerol-3P-7,10,13,16-docosa + 0.0286 1-acylglycerol-3P-7-hexade + 0.0001 1-acylglycerol-3P-7-octade + 0.0001 1-acylglycerol-3P-7-tetrade + 0.0001 1-acylglycerol-3P-8,11,14,17-eico + 0.0001 1-acylglycerol-3P-8,11-eico + 0.0001 1-acylglycerol-3P-9,12,15,18,21-tetra + 0.0001 1-acylglycerol-3P-9,12,15,18-tetraco + 0.0001 1-acylglycerol-3P-9-eicose + 0.0001 1-acylglycerol-3P-9-heptade + 0.0001 1-acylglycerol-3P-9-octade + 0.0001 1-acylglycerol-3P-9-tetrade + 0.0024 1-acylglycerol-3P-arach + 0.0208 1-acylglycerol-3P-cis-vac + 0.0013 1-acylglycerol-3P-dihomo-gamma + 0.0001 1-acylglycerol-3P-docosa + 0.0001 1-acylglycerol-3P-eico + 0.0048 1-acylglycerol-3P-gamma-lin + 0.0001 1-acylglycerol-3P-heneico + 0.0001 1-acylglycerol-3P-heptade + 0.0001 1-acylglycerol-3P-hexacosa + 0.0001 1-acylglycerol-3P-hexecose + 0.0001 1-acylglycerol-3P-laur + 0.0741 1-acylglycerol-3P-lin + 0.0037 1-acylglycerol-3P-linolen + 0.0096 1-acylglycerol-3P-myrist + 0.0001 1-acylglycerol-3P-nanode + 0.122 1-acylglycerol-3P-ol + 0.64 1-acylglycerol-3P-palm + 0.0001 1-acylglycerol-3P-palmn + 0.0001 1-acylglycerol-3P-pentade + 0.082 1-acylglycerol-3P-stea + 0.0001 1-acylglycerol-3P-tetraco + 0.0001 1-acylglycerol-3P-trico + 0.0001 1-acylglycerol-3P-tridec -> 1-acylglycerol-3P-LD-TG1 pool (liver tissue)  (cytosol)
   Evidence: PMID 16137923

31. HMR_0556
   0.0005 1-acylglycerol-3P-10,13,16,19-doco + 0.0005 1-acylglycerol-3P-10,13,16-docosa + 0.0005 1-acylglycerol-3P-10-heptade + 0.0005 1-acylglycerol-3P-11,14,17-eico + 0.0005 1-acylglycerol-3P-11,14-eicosa + 0.0005 1-acylglycerol-3P-11-docose + 0.0005 1-acylglycerol-3P-11-eico + 0.0005 1-acylglycerol-3P-12,15,18,21-tetra + 0.0005 1-acylglycerol-3P-13,16,19-doco + 0.0005 1-acylglycerol-3P-13,16-docosa + 0.0005 1-acylglycerol-3P-13-docose + 0.0005 1-acylglycerol-3P-13-eicose + 0.0005 1-acylglycerol-3P-13-octade + 0.0005 1-acylglycerol-3P-15-tetra + 0.0252 1-acylglycerol-3P-4,7,10,13,16,19-doco + 0.0039 1-acylglycerol-3P-4,7,10,13,16-docosa + 0.0109 1-acylglycerol-3P-5,8,11,14,17-eico + 0.0005 1-acylglycerol-3P-5,8,11-eico + 0.0005 1-acylglycerol-3P-5-tetrade + 0.0005 1-acylglycerol-3P-6,9,12,15,18,21-tetra + 0.0005 1-acylglycerol-3P-6,9,12,15,18-tetraco + 0.0026 1-acylglycerol-3P-6,9,12,15-octa + 0.0005 1-acylglycerol-3P-6,9-octa + 0.0056 1-acylglycerol-3P-7,10,13,16,19-docosa + 0.0011 1-acylglycerol-3P-7,10,13,16-docosa + 0.0105 1-acylglycerol-3P-7-hexade + 0.0005 1-acylglycerol-3P-7-octade + 0.0005 1-acylglycerol-3P-7-tetrade + 0.0178 1-acylglycerol-3P-8,11,14,17-eico + 0.0005 1-acylglycerol-3P-8,11-eico + 0.0005 1-acylglycerol-3P-9,12,15,18,21-tetra + 0.0005 1-acylglycerol-3P-9,12,15,18-tetraco + 0.0005 1-acylglycerol-3P-9-eicose + 0.0005 1-acylglycerol-3P-9-heptade + 0.0005 1-acylglycerol-3P-9-octade + 0.0005 1-acylglycerol-3P-9-tetrade + 0.0709 1-acylglycerol-3P-arach + 0.0271 1-acylglycerol-3P-cis-vac + 0.0228 1-acylglycerol-3P-dihomo-gamma + 0.0005 1-acylglycerol-3P-docosa + 0.0005 1-acylglycerol-3P-eico + 0.0036 1-acylglycerol-3P-gamma-lin + 0.0005 1-acylglycerol-3P-heneico + 0.0005 1-acylglycerol-3P-heptade + 0.0005 1-acylglycerol-3P-hexacosa + 0.0005 1-acylglycerol-3P-hexecose + 0.0005 1-acylglycerol-3P-laur + 0.2479 1-acylglycerol-3P-lin + 0.0047 1-acylglycerol-3P-linolen + 0.0054 1-acylglycerol-3P-myrist + 0.0005 1-acylglycerol-3P-nanode + 0.1143 1-acylglycerol-3P-ol + 0.2781 1-acylglycerol-3P-palm + 0.0005 1-acylglycerol-3P-palmn + 0.0005 1-acylglycerol-3P-pentade + 0.1271 1-acylglycerol-3P-stea + 0.0005 1-acylglycerol-3P-tetraco + 0.0005 1-acylglycerol-3P-trico + 0.0005 1-acylglycerol-3P-tridec -> 1-acylglycerol-3P-LD-PC pool (liver tissue)  (cytosol)
   Evidence: PMID 16137924

32. HMR_0557
   0.0005 1-acylglycerol-3P-10,13,16,19-doco + 0.0005 1-acylglycerol-3P-10,13,16-docosa + 0.0005 1-acylglycerol-3P-10-heptade + 0.0005 1-acylglycerol-3P-11,14,17-eico + 0.0005 1-acylglycerol-3P-11,14-eicosa + 0.0005 1-acylglycerol-3P-11-docose + 0.0005 1-acylglycerol-3P-11-eico + 0.0005 1-acylglycerol-3P-12,15,18,21-tetra + 0.0005 1-acylglycerol-3P-13,16,19-doco + 0.0005 1-acylglycerol-3P-13,16-docosa + 0.0005 1-acylglycerol-3P-13-docose + 0.0005 1-acylglycerol-3P-13-eicose + 0.0005 1-acylglycerol-3P-13-octade + 0.0005 1-acylglycerol-3P-15-tetra + 0.0459 1-acylglycerol-3P-4,7,10,13,16,19-doco + 0.0052 1-acylglycerol-3P-4,7,10,13,16-docosa + 0.0221 1-acylglycerol-3P-5,8,11,14,17-eico + 0.0005 1-acylglycerol-3P-5,8,11-eico + 0.0005 1-acylglycerol-3P-5-tetrade + 0.0005 1-acylglycerol-3P-6,9,12,15,18,21-tetra + 0.0005 1-acylglycerol-3P-6,9,12,15,18-tetraco + 0.0025 1-acylglycerol-3P-6,9,12,15-octa + 0.0005 1-acylglycerol-3P-6,9-octa + 0.0067 1-acylglycerol-3P-7,10,13,16,19-docosa + 0.0007 1-acylglycerol-3P-7,10,13,16-docosa + 0.0327 1-acylglycerol-3P-7-hexade + 0.0005 1-acylglycerol-3P-7-octade + 0.0005 1-acylglycerol-3P-7-tetrade + 0.0163 1-acylglycerol-3P-8,11,14,17-eico + 0.0005 1-acylglycerol-3P-8,11-eico + 0.0005 1-acylglycerol-3P-9,12,15,18,21-tetra + 0.0005 1-acylglycerol-3P-9,12,15,18-tetraco + 0.0005 1-acylglycerol-3P-9-eicose + 0.0005 1-acylglycerol-3P-9-heptade + 0.0005 1-acylglycerol-3P-9-octade + 0.0005 1-acylglycerol-3P-9-tetrade + 0.2125 1-acylglycerol-3P-arach + 0.0285 1-acylglycerol-3P-cis-vac + 0.0411 1-acylglycerol-3P-dihomo-gamma + 0.0005 1-acylglycerol-3P-docosa + 0.0005 1-acylglycerol-3P-eico + 0.0011 1-acylglycerol-3P-gamma-lin + 0.0005 1-acylglycerol-3P-heneico + 0.0005 1-acylglycerol-3P-heptade + 0.0005 1-acylglycerol-3P-hexacosa + 0.0005 1-acylglycerol-3P-hexecose + 0.0005 1-acylglycerol-3P-laur + 0.1312 1-acylglycerol-3P-lin + 0.0166 1-acylglycerol-3P-linolen + 0.0319 1-acylglycerol-3P-myrist + 0.0005 1-acylglycerol-3P-nanode + 0.0619 1-acylglycerol-3P-ol + 0.1243 1-acylglycerol-3P-palm + 0.0005 1-acylglycerol-3P-palmn + 0.0005 1-acylglycerol-3P-pentade + 0.1983 1-acylglycerol-3P-stea + 0.0005 1-acylglycerol-3P-tetraco + 0.0005 1-acylglycerol-3P-trico + 0.0005 1-acylglycerol-3P-tridec -> 1-acylglycerol-3P-LD-PE pool (liver tissue)  (cytosol)
   Evidence: PMID 16137925

Subsystem: Pool reactions